si:ch73-281k2.5
Organism: Danio rerio

Ligands in cell-cell communication lists:
1. dla (Delta-like protein A): listed by CellChatDB; NOTCH signalling; cell-cell contact; PMID 22353464
2. dld (Delta-like protein D): listed by CellChatDB; NOTCH signalling; cell-cell contact; PMID 22353464
3. dll4: listed by CellChatDB; NOTCH signalling; cell-cell contact; PMID 22353464
4. jag1a (Protein jagged-1a): listed by CellChatDB; NOTCH signalling; cell-cell contact; PMID 22353464
5. jag1b (Protein jagged-1b): listed by CellChatDB; NOTCH signalling; cell-cell contact; PMID 22353464
6. jag2b: listed by CellChatDB; NOTCH signalling; cell-cell contact; PMID 22353464